Organism: Marchantia polymorpha
Source: MapMan bin assignment (MapMan store resource 538)

Genes assigned to this bin (1):
- mapoly0056s0120

MapMan bin: Cell wall organisation > cellulose > cellulose synthase complex (CSC) > microtubule-dependent CSC insertion > regulatory protein (CMU)
Identifier: 21.1.1.4.3
Parent bin: Cell wall organisation > cellulose > cellulose synthase complex (CSC) > microtubule-dependent CSC insertion
